Lysosome - Tolypothrix sp. PCC 7910
KEGG pathway toq04142
Organism: Tolypothrix sp. PCC 7910 (Prokaryotes > Bacteria > Cyanobacteriota > Tolypothrix)
Projected from a reference pathway through KEGG orthologs, so not all of it need apply to this organism.
Class: Cellular Processes > Transport and catabolism

Genes:
* HCG51_04095: formylglycine-generating enzyme family protein [K13444; EC 1.8.3.7]
* HCG51_11590: DUF1211 domain-containing protein [K24915]
* HCG51_23255: DUF1211 domain-containing protein [K24915]
